Carbohydrate-active enzymes of one genome, by CAZy family (locus or protein name [GenBank protein]).
Glycoside Hydrolases (GH) in 17 proteins; GlycosylTransferases (GT) in 22 proteins; Carbohydrate Esterases (CE) in 3 proteins; Carbohydrate-Binding Modules (CBM) in 4 proteins

GH3
  C3F34_04105 [AUX85331.1]
GH23
  C3F34_11445 [AUX86591.1]
  C3F34_11460 [AUX86594.1]
  C3F34_20175 [AUX88362.1]
  C3F34_06640 [AUX85778.1]
  C3F34_09000 [AUX86176.1]
GH23+CBM50+CBM50+CBM50+CBM50+CBM50+CBM50+CBM50+CBM50
  C3F34_11765 [AUX86646.1]
GH24
  C3F34_01345 [AUX84850.1]
GH25
  C3F34_05730 [AUX85621.1]
GH103
  C3F34_06725 [AUX87870.1]
  C3F34_01135 (MltB) [AUX84810.1]
GH108
  C3F34_14765 [AUX87171.1]
  C3F34_10550 [AUX87930.1]
  C3F34_14190 [AUX87072.1]
GHnc
  C3F34_12565 [AUX86783.1]
  C3F34_01140 [AUX84811.1]
GT2
  C3F34_11995 (PgaC) [AUX86681.1]
  C3F34_08355 [AUX86061.1]
  C3F34_04030 [AUX85318.1]
  C3F34_15255 [AUX87264.1]
  C3F34_06360 [AUX85724.1]
  C3F34_15955 [AUX87999.1]
  C3F34_12920 [AUX86848.1]
GT4
  C3F34_04440 [AUX85396.1]
  C3F34_06365 [AUX85725.1]
  C3F34_04060 [AUX85324.1]
  C3F34_09295 [AUX86226.1]
GT19
  C3F34_17170 [AUX87609.1]
GT28
  C3F34_07385 (MurG) [AUX85903.1]
GT30
  C3F34_07500 [AUX85925.1]
GT51
  C3F34_00735 (MrcB) [AUX84735.1]
  C3F34_08145 [AUX86024.1]
  C3F34_12285 (MtgA) [AUX86736.1]
GT52
  C3F34_06375 [AUX85727.1]
GT119
  C3F34_17225 [AUX87619.1]
  C3F34_01130 [AUX84809.1]
  C3F34_05500 (FtsW) [AUX85581.1]
GTnc
  C3F34_06395 (PseG) [AUX85731.1]
CE4
  C3F34_19265 [AUX88208.1]
CE4+GH153
  C3F34_12000 (PgaB) [AUX86682.1]
CE11
  C3F34_07415 [AUX85909.1]
CBM32
  C3F34_14085 [AUX87052.1]
CBM50
  C3F34_12860 [AUX86837.1]
  C3F34_05810 [AUX85630.1]

The entry described above is Acinetobacter sp. ACNIH2.